Carbohydrate-active enzymes of one genome, by CAZy family (locus or protein name [GenBank protein]).
Glycoside Hydrolases (GH) in 11 proteins; GlycosylTransferases (GT) in 18 proteins; Carbohydrate Esterases (CE) in 2 proteins

GH1 (1): QDY65_05015 (BgaS) [XNR42116.1]
GH5 (1): QDY65_07850 [XNR40730.1]
GH35 (1): QDY65_04980 (GlmA) [XNR42110.1]
GH38 (1): QDY65_00685 [XNR41333.1]
GH57 (6): QDY65_05595 [XNR40336.1]; QDY65_10005 [XNR41114.1]; QDY65_10005 [XNR41114.1]; QDY65_03015 [XNR41762.1]; QDY65_03015 [XNR41762.1]; QDY65_06555 [XNR40499.1]
GH122 (1): QDY65_06040 [XNR40411.1]
GH130 (1): QDY65_02605 [XNR41687.1]
GH176 (1): QDY65_10455 [XNR41202.1]
GT2 (10): QDY65_03835 [XNR41910.1]; QDY65_03905 [XNR41923.1]; QDY65_07165 [XNR40606.1]; QDY65_03920 [XNR41926.1]; QDY65_04345 [XNR41999.1]; QDY65_09360 [XNR41000.1]; QDY65_05610 [XNR40339.1]; QDY65_05610 [XNR40339.1]; QDY65_03825 [XNR41908.1]; QDY65_09300 [XNR40990.1]
GT4 (3): QDY65_04460 [XNR42019.1]; QDY65_03840 [XNR41911.1]; QDY65_02530 [XNR41673.1]
GT5 (1): QDY65_07040 [XNR40587.1]
GT35 (1): QDY65_09730 (MalP) [XNR41067.1]
GT55 (2): QDY65_04190 (MpgS) [XNR41969.1]; QDY65_04190 (MpgS) [XNR41969.1]
GT66 (1): QDY65_05180 [XNR40258.1]
GT81 (1): QDY65_07750 [XNR40712.1]
GTnc (1): QDY65_09035 [XNR40945.1]
CE9 (1): QDY65_01565 (NagA) [XNR41496.1]
CE14 (1): QDY65_05030 [XNR42119.1]

Together, these records describe Pyrococcus kukulkanii LMOA42.